Glycine, serine, alanine, and threonine metabolism in Saccharomonospora marina XMU15
Subsystem of EMBL GEMs Saccharomonospora marina XMU15, a genome-scale metabolic model of Saccharomonospora marina XMU15. It holds 3 reactions and 3 genes.
The model file names no subsystems; reactions are grouped by the subsystem or pathway that their identifiers have in BiGG, VMH, KEGG or MetaCyc, so a group may be only a fragment of its pathway.

- L-Homoserine + NAD+ <-> L-Aspartate 4-semialdehyde + H+ + NADH in the cytosol. HSDx (EC 1.1.1.3), encoded by WP_040926640.1.
- L-Allo-threonine -> Acetaldehyde + Glycine in the cytosol. L-allo-Threonine Aldolase (EC 4.1.2.5), encoded by WP_009156543.1 or WP_009157077.1.
- L-Threonine -> Acetaldehyde + Glycine in the cytosol. Threonine aldolase (EC 4.1.2.5), encoded by WP_009156543.1 or WP_009157077.1.

Genes: WP_040926640.1, WP_009156543.1, WP_009157077.1